Malonyl-CoA biosynthesis in Moorella mulderi DSM 14980

Class: Lipid metabolism. Proteins placed by automatic annotation (unreviewed entries).

Sub-pathway: malonyl-CoA from acetyl-CoA
Step 1 of 1: biotin carboxylase (EC 6.3.4.14). Genes: cfiB (MOMUL_22180, A0A151AVS0)
  N(6)-biotinyl-L-lysyl-[protein] + hydrogencarbonate + ATP = N(6)-carboxybiotinyl-L-lysyl-[protein] + ADP + phosphate + H(+) [RHEA:13501]
